GMP biosynthesis via salvage pathway in Lentilactobacillus hilgardii DSM 20176 = ATCC 8290

Class: Purine metabolism. Proteins placed by automatic annotation (unreviewed entries).

Sub-pathway: GMP from guanine
Step 1 of 1: hypoxanthine phosphoribosyltransferase (EC 2.4.2.8). Genes: hpt (HMPREF0519_0118, C0XFV7)
  IMP + diphosphate = hypoxanthine + 5-phospho-alpha-D-ribose 1-diphosphate [RHEA:17973]
  GMP + diphosphate = guanine + 5-phospho-alpha-D-ribose 1-diphosphate [RHEA:25424]
